MapMan bin: RNA biosynthesis > organelle machinery > RNA polymerase activities > plastid-encoded RNA polymerase (PEP) complex > essential co-factor components > component PAP8/TAC6
Species: Triticum aestivum
Database: MapMan bin assignment (PLAZA 5.0)
Identifier: 15.6.1.2.2.8
Parent bin: RNA biosynthesis > organelle machinery > RNA polymerase activities > plastid-encoded RNA polymerase (PEP) complex > essential co-factor components

Genes assigned to this bin (3):
- LOC123120357 (PLASTID TRANSCRIPTIONALLY ACTIVE protein 6, chloroplastic)
- LOC123111374 (PLASTID TRANSCRIPTIONALLY ACTIVE protein 6, chloroplastic)
- LOC123103184 (PLASTID TRANSCRIPTIONALLY ACTIVE protein 6, chloroplastic)
